Pentose phosphate pathway in Janthinobacterium sp. B9-8
Subsystem of KBase model GCF_000969645.2, a genome-scale metabolic model of Janthinobacterium sp. B9-8. It holds 17 reactions and 18 genes.
The model file names no subsystems; reactions are grouped by the subsystem or pathway that their identifiers have in BiGG, VMH, KEGG or MetaCyc, so a group may be only a fragment of its pathway.

- ATP + D-Ribose ⇌ ADP + H+ + ribose-5-phosphate in the cytosol. ATP:D-ribose 5-phosphotransferase (EC 2.7.1.15), encoded by VN23_RS02330.
- ribose-5-phosphate ⇌ D-Ribulose5-phosphate in the cytosol. D-ribose-5-phosphate aldose-ketose-isomerase (EC 5.3.1.6), encoded by VN23_RS00290.
- D-Ribulose5-phosphate ⇌ D-Xylulose5-phosphate in the cytosol. D-Ribulose-5-phosphate 3-epimerase (EC 5.1.3.1), encoded by VN23_RS05795.
- Phosphate + D-Xylulose5-phosphate → H2O + Glyceraldehyde3-phosphate + Acetylphosphate in the cytosol. D-Xylulose 5-phosphate D-glyceraldehyde-3-phosphate-lyase (adding phosphate; acetyl-phosphate-forming) (EC 4.1.2.22, 4.1.2.9), encoded by VN23_RS17195.
- 2-Keto-3-deoxy-6-phosphogluconate ⇌ Pyruvate + Glyceraldehyde3-phosphate in the cytosol. 2-dehydro-3-deoxy-D-gluconate-6-phosphate D-glyceraldehyde-3-phosphate-lyase (EC 4.1.2.-, 4.1.2.14), encoded by VN23_RS00860.
- Glyceraldehyde3-phosphate + Sedoheptulose7-phosphate ⇌ D-fructose-6-phosphate + D-Erythrose4-phosphate in the cytosol. sedoheptulose-7-phosphate:D-glyceraldehyde-3-phosphate glyceronetransferase (EC 2.2.1.2), encoded by VN23_RS13800.
- deoxyribose-5-phosphate ⇌ Acetaldehyde + Glyceraldehyde3-phosphate in the cytosol. 2-deoxy-D-ribose-5-phosphate acetaldehyde-lyase (D-glyceraldehyde-3-phosphate-forming) (EC 4.1.2.4), encoded by VN23_RS17180.
- Glyceraldehyde3-phosphate + Sedoheptulose7-phosphate ⇌ ribose-5-phosphate + D-Xylulose5-phosphate in the cytosol. Sedoheptulose-7-phosphate:D-glyceraldehyde-3-phosphate glycolaldehyde transferase (EC 2.2.1.1), encoded by VN23_RS19775 or VN23_RS20255 or VN23_RS20250.
- ATP + ribose-5-phosphate ⇌ AMP + H+ + PRPP in the cytosol. ATP:D-ribose-5-phosphate diphosphotransferase (EC 2.7.6.1), encoded by VN23_RS17590 and VN23_RS01380.
- Ribose 1-phosphate ⇌ ribose-5-phosphate in the cytosol. D-Ribose 1,5-phosphomutase (EC 5.4.2.2, 5.4.2.7), encoded by VN23_RS17170.
- deoxyribose-1-phosphate ⇌ deoxyribose-5-phosphate in the cytosol. 2-Deoxy-D-ribose 1-phosphate 1,5-phosphomutase (EC 5.4.2.7), encoded by VN23_RS17170.
- ADP + H+ + deoxyribose-5-phosphate ⇌ ATP + Thyminose in the cytosol. Deoxyribokinase (EC 2.7.1.15), encoded by VN23_RS02330.
- ATP + GLCN ⇌ ADP + H+ + 6-Phospho-D-gluconate in the cytosol. ATP:D-Gluconate 6-phosphotransferase (EC 2.7.1.12), encoded by VN23_RS13505.
- 6-Phospho-D-gluconate → H2O + 2-Keto-3-deoxy-6-phosphogluconate in the cytosol. 6-Phospho-D-gluconate hydro-lyase(2-dehydro-3-deoxy-6-phospho-D-gluconate-forming) (EC 4.2.1.12), encoded by VN23_RS00855.
- NADP + 6-Phospho-D-gluconate → NADPH + CO2 + D-Ribulose5-phosphate in the cytosol. 6-Phospho-D-gluconate:NADP+ 2-oxidoreductase (decarboxylating) (EC 1.1.1.351, 1.1.1.44), encoded by VN23_RS16740.
- NADP + beta-D-Glucose 6-phosphate ⇌ NADPH + H+ + 6-phospho-D-glucono-1-5-lactone in the cytosol. beta-D-Glucose-6-phosphate:NADP+ 1-oxoreductase (EC 1.1.1.49), encoded by VN23_RS00850.
- H2O + 6-phospho-D-glucono-1-5-lactone → H+ + 6-Phospho-D-gluconate in the cytosol. 6-Phospho-D-glucono-1,5-lactone lactonohydrolase (EC 3.1.1.31), encoded by VN23_RS00845.

Genes: VN23_RS00860, VN23_RS00290, VN23_RS02330, VN23_RS00855, VN23_RS05795, VN23_RS00845, VN23_RS13800, VN23_RS17170, VN23_RS17180, VN23_RS17590, VN23_RS01380, VN23_RS16740, VN23_RS17195, VN23_RS19775, VN23_RS20255, VN23_RS20250, VN23_RS13505, VN23_RS00850